SH3GLB2: predicted functional interactions
Reactome functional interaction network. Organism: Homo sapiens.

- SH3GLB2 has a predicted functional interaction (classifier score) with SH3GLB1 (0.92).